Pathway: Glyoxylate and dicarboxylate metabolism - Ralstonia wenshanensis
KEGG pathway rwe00630
Organism: Ralstonia wenshanensis (Prokaryotes > Bacteria > Betaproteobacteria > Ralstonia)
Derived from the reference map by orthology, which does not show that the pathway is active here.
Class: Metabolism > Carbohydrate metabolism

Glyoxylate cycle (module M00012, complete in this genome):
Step 1: Acetyl-CoA + Oxaloacetate <=> Citrate. Citrate + CoA <=> Acetyl-CoA + H2O + Oxaloacetate (R00351, EC 2.3.3.1). Catalysed by citrate synthase: KOL96_23425, KOL96_14735, gltA (KOL96_17005).
Step 2: Citrate <=> cis-Aconitate. Citrate <=> cis-Aconitate + H2O (R01325, EC 4.2.1.3). Catalysed by aconitate hydratase: acnA (KOL96_17065); aconitate hydratase 2 / 2-methylisocitrate dehydratase: acnB (KOL96_07800).
Step 3: cis-Aconitate <=> Isocitrate. Isocitrate <=> cis-Aconitate + H2O (R01900, EC 4.2.1.3). Catalysed by aconitate hydratase: acnA; aconitate hydratase 2 / 2-methylisocitrate dehydratase: acnB.
Step 4: Isocitrate => Glyoxylate. Isocitrate <=> Succinate + Glyoxylate (R00479, EC 4.1.3.1). Catalysed by isocitrate/methylisocitrate lyase: KOL96_10795, aceA (KOL96_14330).
Step 5: Acetyl-CoA + Glyoxylate <=> (S)-Malate. (S)-Malate + CoA <=> Acetyl-CoA + H2O + Glyoxylate (R00472, EC 2.3.3.9). Catalysed by malate synthase: aceB (KOL96_14365).
Step 6: (S)-Malate <=> Oxaloacetate. (S)-Malate + NAD+ <=> Oxaloacetate + NADH + H+ (R00342, EC 1.1.1.37). Catalysed by malate dehydrogenase: KOL96_17040.

Further reactions:
- Acetyl-CoA => Acetoacetyl-CoA. 2 Acetyl-CoA <=> CoA + Acetoacetyl-CoA (R00238, EC 2.3.1.9). Catalysed by acetyl-CoA C-acetyltransferase: KOL96_04920, KOL96_08615, KOL96_10150, KOL96_15360, KOL96_15770, KOL96_15795.
- Acetoacetyl-CoA => (R)-3-Hydroxybutanoyl-CoA. (R)-3-Hydroxybutanoyl-CoA + NADP+ <=> Acetoacetyl-CoA + NADPH + H+ (R01977, EC 1.1.1.36). Catalysed by acetoacetyl-CoA reductase: phbB (KOL96_00370), KOL96_15790.
- 2-Phosphoglycolate => Glycolate. 2-Phosphoglycolate + H2O <=> Glycolate + Orthophosphate (R01334, EC 3.1.3.18). Catalysed by phosphoglycolate phosphatase: KOL96_21230, KOL96_12565.
- Glycolate + Oxygen <=> Glyoxylate + Hydrogen peroxide (R00475, EC 1.1.3.15). Catalysed by glycolate dehydrogenase FAD-linked subunit: KOL96_20230; glycolate dehydrogenase FAD-binding subunit: glcE (KOL96_20240); glycolate dehydrogenase iron-sulfur subunit: glcF (KOL96_20245).
- Glycine => L-Serine. 5,10-Methylenetetrahydrofolate + Glycine + H2O <=> Tetrahydrofolate + L-Serine (R00945, EC 2.1.2.1). Catalysed by glycine hydroxymethyltransferase: KOL96_11440.
- Hydroxypyruvate => D-Glycerate. D-Glycerate + NAD+ <=> Hydroxypyruvate + NADH + H+ (R01388, EC 1.1.1.81). Catalysed by glyoxylate/hydroxypyruvate/2-ketogluconate reductase: KOL96_11515, KOL96_12525; glyoxylate/hydroxypyruvate reductase: KOL96_06445, KOL96_08560.
- Hydroxypyruvate => D-Glycerate. D-Glycerate + NADP+ <=> Hydroxypyruvate + NADPH + H+ (R01392, EC 1.1.1.79, 1.1.1.81). Catalysed by glyoxylate/hydroxypyruvate/2-ketogluconate reductase: KOL96_11515, KOL96_12525; glyoxylate/hydroxypyruvate reductase: KOL96_06445, KOL96_08560.
- Glycine => Ammonia. Glycine + Tetrahydrofolate + NAD+ <=> 5,10-Methylenetetrahydrofolate + Ammonia + CO2 + NADH + H+ (R01221, EC 1.4.1.27). Catalysed by glycine cleavage system P protein (glycine dehydrogenase): gcvP (KOL96_23015); dihydrolipoyl dehydrogenase: lpdA (KOL96_13560), lpdA (KOL96_15955); glycine cleavage system T protein (aminomethyltransferase): gcvT (KOL96_23005); glycine cleavage system H protein: gcvH (KOL96_23010).
- Glyoxylate => 2-Hydroxy-3-oxopropanoate. 2 Glyoxylate <=> 2-Hydroxy-3-oxopropanoate + CO2 (R00013, EC 4.1.1.47). Catalysed by tartronate-semialdehyde synthase: gcl (KOL96_22965).
- Formate <=> CO2. Formate + NAD+ <=> H+ + CO2 + NADH (R00519, EC 1.17.1.9). Catalysed by formate dehydrogenase major subunit: KOL96_18965, fdhF (KOL96_00935); formate dehydrogenase iron-sulfur subunit: fdh3B (KOL96_18960), KOL96_00940; formate dehydrogenase subunit gamma: KOL96_18950.
- Glycolate <=> Glyoxylate. Glycolate + NADP+ <=> Glyoxylate + NADPH + H+ (R00465, EC 1.1.1.79). Catalysed by glyoxylate/hydroxypyruvate/2-ketogluconate reductase: KOL96_11515, KOL96_12525; glyoxylate/hydroxypyruvate reductase: KOL96_06445, KOL96_08560.
- Glycolate => Glyoxylate. Glycolate + Acceptor <=> Glyoxylate + Reduced acceptor (R00476, EC 1.1.99.14). Catalysed by glycolate dehydrogenase FAD-linked subunit: KOL96_20230; glycolate dehydrogenase FAD-binding subunit: glcE; glycolate dehydrogenase iron-sulfur subunit: glcF.
- Hydroxypyruvate <=> 2-Hydroxy-3-oxopropanoate (R01394, EC 5.3.1.22). Catalysed by hydroxypyruvate isomerase: hyi (KOL96_22970).
- D-Glycerate <=> 2-Hydroxy-3-oxopropanoate. D-Glycerate + NAD+ <=> 2-Hydroxy-3-oxopropanoate + NADH + H+ (R01745, EC 1.1.1.60). Catalysed by 2-hydroxy-3-oxopropionate reductase: glxR (KOL96_22975), KOL96_07610, KOL96_19235.
- D-Glycerate <=> 2-Hydroxy-3-oxopropanoate. D-Glycerate + NADP+ <=> 2-Hydroxy-3-oxopropanoate + NADPH + H+ (R01747, EC 1.1.1.60). Catalysed by 2-hydroxy-3-oxopropionate reductase: glxR, KOL96_07610, KOL96_19235.
- D-Glycerate => 2-Phospho-D-glycerate. D-Glycerate + ATP <=> 2-Phospho-D-glycerate + ADP (R08572, EC 2.7.1.165). Catalysed by glycerate 2-kinase: KOL96_22980, KOL96_09885.
- Acetate => Acetyl-CoA. ATP + Acetate + CoA <=> AMP + Diphosphate + Acetyl-CoA (R00235, EC 6.2.1.1). Catalysed by acetyl-CoA synthetase: acsA (KOL96_00950), KOL96_02220, KOL96_03250, acs (KOL96_16775).
- 4-Hydroxy-2-oxoglutarate <=> Pyruvate + Glyoxylate (R00470, EC 4.1.3.42). Catalysed by 2-dehydro-3-deoxyphosphogluconate aldolase / (4S)-4-hydroxy-2-oxoglutarate aldolase: KOL96_01920.
- N-Formylderivatives => Formate. 10-Formyltetrahydrofolate + H2O <=> Formate + Tetrahydrofolate (R00944, EC 3.5.1.10). Catalysed by formyltetrahydrofolate deformylase: purU (KOL96_16650).
- N-Formylderivatives => Formate. L-Formylkynurenine + H2O <=> Formate + L-Kynurenine (R01959, EC 3.5.1.9). Catalysed by arylformamidase: kynB (KOL96_11595).
- meso-Tartaric acid <=> 2-Hydroxy-3-oxosuccinate. meso-Tartaric acid + NAD+ <=> 2-Hydroxy-3-oxosuccinate + NADH + H+ (R02545, EC 1.1.1.93). Catalysed by tartrate dehydrogenase/decarboxylase / D-malate dehydrogenase: KOL96_05095, KOL96_06490.
- (R,R)-Tartaric acid <=> 2-Hydroxy-3-oxosuccinate. (R,R)-Tartaric acid + NAD+ <=> 2-Hydroxy-3-oxosuccinate + NADH + H+ (R06180, EC 1.1.1.93). Catalysed by tartrate dehydrogenase/decarboxylase / D-malate dehydrogenase: KOL96_05095, KOL96_06490.

Compounds on the reference map, across all species:
Oxygen; CO2; Ammonia; Pyruvate; Acetyl-CoA; L-Glutamate; 2-Oxoglutarate; Hydrogen peroxide; Acetate; Oxaloacetate; Glycine; Succinate; Glyoxylate; Formate; L-Glutamine; L-Serine; Succinyl-CoA; Propanoyl-CoA; Glycerone phosphate; Butanoyl-CoA; (S)-Malate; Citrate; Glycolate; Hydroxypyruvate; 3-Phospho-D-glycerate; Oxalate; D-Glycerate; Glycolaldehyde; Isocitrate; Oxalyl-CoA; Acetoacetyl-CoA; cis-Aconitate; meso-Tartaric acid; 2-Phospho-D-glycerate; (S)-Methylmalonyl-CoA; Formyl-CoA; Crotonoyl-CoA; Pentanoyl-CoA; (R,R)-Tartaric acid; Dihydroxyfumarate; 2-Phosphoglycolate; 4-Hydroxy-2-oxoglutarate; 2-Hydroxy-3-oxopropanoate; D-Ribulose 1,5-bisphosphate; (R)-Methylmalonyl-CoA; Ethylene glycol; Mesaconate; 3-Ethylmalate; 3-Oxalomalate; 3-Propylmalate; Formyl phosphate; 2-Hydroxy-3-oxoadipate; 2-Hydroxy-3-oxosuccinate; trans-2,3-Epoxysuccinate; (R)-3-Hydroxybutanoyl-CoA; L-threo-3-Methylaspartate; L-Malyl-CoA; L-erythro-3-Methylmalyl-CoA; 2-Methylfumaryl-CoA; N-Formylderivatives; (2S)-Ethylmalonyl-CoA; (2S)-Methylsuccinyl-CoA; (2R)-Ethylmalonyl-CoA; D-Ribulose 1-phosphate

Modules complete in this genome:
- Glyoxylate cycle (M00012)
- Glycine cleavage system (M00621)

Related pathways:
- Glycolysis / Gluconeogenesis; Citrate cycle (TCA cycle); Pentose phosphate pathway; Ascorbate and aldarate metabolism; Fatty acid degradation; Purine metabolism; Alanine, aspartate and glutamate metabolism; Glycine, serine and threonine metabolism; Pyruvate metabolism; Carbon fixation by Calvin cycle; Vitamin B6 metabolism; Nitrogen metabolism
